Pathway: beta-Lactam resistance - Candidatus Kinetoplastidibacterium desouzai
KEGG pathway kde01501
Organism: Candidatus Kinetoplastidibacterium desouzai (Prokaryotes > Bacteria > Betaproteobacteria > Kinetoplastidibacterium)
Projected from a reference pathway through KEGG orthologs, so not all of it need apply to this organism.
Class: Human Diseases > Drug resistance: antimicrobial

[Interactions and regulation (reference wiring, genes placed by orthology)]
* beta-Lactam antibiotics inhibits CDSE_0146 [mrcA], CDSE_0100 [mrdA] and CDSE_0407 [acrA].

[Genes]
* CDSE_0407: membrane fusion protein [K03585]
* CDSE_0146: penicillin-binding protein 1A [K05366; EC 2.4.99.28, 3.4.16.4]
* CDSE_0100: penicillin-binding protein 2 [K05515; EC 3.4.16.4]
